Organism: Methanothermus fervidus DSM 2088, genome GCF_000166095.1 (Euryarchaeota); 5 of 11 orthologous groups of one pathway present.

- MurD, UDP-N-acetylmuramoylalanine-D-glutamate ligase (COG0771; EC 6.3.2.9): MFER_RS01695 (WP_013413417.1, 492 aa), MFER_RS01700 (WP_013413418.1, 510 aa), MFER_RS01715 (WP_013413421.1, 406 aa)
- MurE, UDP-N-acetylmuramyl tripeptide synthase (COG0769; EC 6.3.2.13): MFER_RS03870 (WP_013413839.1, 476 aa), MFER_RS06210 (WP_013414273.1, 444 aa)
- MurF, UDP-N-acetylmuramyl pentapeptide synthase (COG0770; EC 6.3.2.10): MFER_RS06190 (WP_013414269.1, 437 aa)
- Rfe, UDP-N-acetylmuramyl pentapeptide phosphotransferase/UDP-N-acetylglucosamine-1-phosphate transferase (COG0472; EC 2.7.8.13): MFER_RS03085 (WP_013413686.1, 307 aa), MFER_RS03865 (WP_013413838.1, 349 aa)
- MurG, UDP-N-acetylglucosamine:LPS N-acetylglucosamine transferase (COG0707; EC 2.4.1.227): MFER_RS00345 (WP_013413149.1, 344 aa), MFER_RS04290 (WP_013413919.1, 349 aa)
Not found in this genome: MurA (COG0766), MurB (COG0812), MurC (COG0773), MurI (COG0796), DdlA (COG1181), Alr (COG0787)

Pathway or system: Mureine biosynthesis.
